Predicted complex BDH2-EID1-LAD1-METTL2B
Organism: Homo sapiens
Complex Portal accession: CPX-13642

Components:
LAD1 (Ladinin-1, UniProt O00515)
METTL2B (tRNA N(3)-cytidine methyltransferase METTL2B, UniProt Q6P1Q9)
BDH2 (Dehydrogenase/reductase SDR family member 6, UniProt Q9BUT1)
EID1 (EP300-interacting inhibitor of differentiation 1, UniProt Q9Y6B2)

hu.MAP: huMAP3_15208.1
Evidence: machine learning method evidence used in automatic assertion (ECO:0008004)